Lipoprotein biosynthesis (N-acyl transfer) in Actinobaculum suis

Class: Protein modification. Proteins placed by automatic annotation (unreviewed entries).

Member: apolipoprotein N-acyltransferase (EC 2.3.1.269). Genes: lnt (SAMN05421878_10663, A0A1G7C2E9)
  N-terminal S-1,2-diacyl-sn-glyceryl-L-cysteinyl-[lipoprotein] + a glycerophospholipid = N-acyl-S-1,2-diacyl-sn-glyceryl-L-cysteinyl-[lipoprotein] + a 2-acyl-sn-glycero-3-phospholipid + H(+) [RHEA:48228]
